Organism: Mucilaginibacter hurinus. Proteins placed by automatic annotation (unreviewed entries).

Member: N-acetylmuramic acid 6-phosphate etherase (EC 4.2.1.126). Genes: murQ (DJ568_16425, A0A367GMA6)
  N-acetyl-D-muramate 6-phosphate + H2O = N-acetyl-D-glucosamine 6-phosphate + (R)-lactate [RHEA:26410]

Pathway: N-acetylmuramate degradation (amino-sugar metabolism) in Mucilaginibacter hurinus.
